Pathway: MAPK signaling pathway - fly - Anoplopoma fimbria (sablefish)
KEGG pathway afb04013
Organism: Anoplopoma fimbria (sablefish) (Eukaryotes > Animals > Fishes > other Teleostei)
Genes are placed on KEGG's reference pathway by orthology. The organism may not use every step.
Class: Environmental Information Processing > Signal transduction

The mitogen-activated protein kinase (MAPK) signaling cascades that are highly conserved from yeast to mammals use protein phosphorylation to convey signals intracellularly, and play a crucial role in mitosis, apoptosis, motility and metabolism. In fruit fly, three major classes of MAPK pathways have been distinguished with little or no redundancy, including extracellular signal-regulated kinase (ERK) / Rolled, c-Jun N-terminal kinase (JNK) / Bsk, and p38 kinase. Signals from growth factors or mitogens are dominantly transduced by the ERK pathway, whereas the JNK and p38 pathways are activated mostly by environmental stresses. The MAPK signaling cascades are typically linked to regulation of gene expression, because transcription factors are often the targets of regulatory phosphorylation events.

## Interactions and regulation (reference wiring, genes placed by orthology)
- Key: -> activation, -| inhibition, => induced expression, =| repressed expression, --- binding, -+- dissociation, ..> indirect effect, -/- lost interaction, ... state change.
- egfra/129110777 [EGFR] -> shc1
- shc1 -> sos2/129095261 [SOS]
- sos2/129095261 [SOS] -> kras/zgc:55558
- kras/zgc:55558 -> braf
- braf --- ywhaba group (ywhaba, 129097146 [YWHAB_Q_Z], 129100427 [YWHAB_Q_Z], 129103253 [YWHAB_Q_Z], 129109096 [YWHAB_Q_Z])
- braf phosphorylates map2k1
- map2k1 phosphorylates mapk3/mapk1
- mapk3/mapk1 -| cica/cicb; tle3a; etv7/etv6 (phosphorylation)
- mapk3/mapk1 phosphorylates ets1
- ets1 => prox3/129107119 [PROX1]/129111756 [PROX1]
- tle3a =| nr2e1
- cica/cicb =| nr2e1
- etv7/etv6 =| prox3/129107119 [PROX1]/129111756 [PROX1]
- 129100897 [RASA1] -| kras/zgc:55558
- ptpn11b/ptpn11a -> grb2b
- grb2b -> sos2/129095261 [SOS]
- spry2 -| grb2b
- spry2 -> rasa3
- rasa3 -| kras/zgc:55558
- ppp2cab/129089662 [PPP2C]/129100837 [PPP2C] dephosphorylates ksr2 and braf
- ksr2 --- ywhaba group
- cnksr2a/si:ch211-26b3.4/129113354 [CNKSR2] -> braf
- cnksr2a/si:ch211-26b3.4/129113354 [CNKSR2] --- samd12 group (samd12, samd10b, samd10a, 129107346 [SAMD10_12])
- ipo7 -> mapk3/mapk1
- xpo1b/xpo1a -| etv7/etv6
- siah1 --- tbl1x/tbl1xr1b/129094340 [TBL1]
- siah1 -> ube2d2 group (ube2d2, ube2d1b, ube2d4, 129089715 [UBE2D], 129091974 [UBE2D], 129091975 [UBE2D], 129103272 [UBE2D])
- frk phosphorylates dok2
- src/129105318 [SRC] phosphorylates dok2
- tec phosphorylates dok2
- rreb1a -| jun/june/129110677 [JUN]
- jun/june/129110677 [JUN] => bmp4; 129093381 [PFN]/129094900 [PFN]/129114425 [PFN]; dusp10
- dusp10 -| mapk9 group (mapk9, mapk8b, mapk8a, mapk10) (dephosphorylation)
- mapk9 group phosphorylates jun/june/129110677 [JUN]
- mapk9 group -| etv7/etv6 (phosphorylation)
- etv7/etv6 =| bmp4; 129093381 [PFN]/129094900 [PFN]/129114425 [PFN]; dusp10
- 129090904 [RAC1]/129099081 [RAC1] -> tnika/tnikb; map3k9
- tnika/tnikb phosphorylates map3k9 and map3k7/129103542 [MAP3K7]
- tnika/tnikb --- traf6
- traf6 --- map3k7/129103542 [MAP3K7]
- map3k7/129103542 [MAP3K7] phosphorylates map2k7 and map2k4b/map2k4a
- map2k4b/map2k4a phosphorylates mapk9 group
- map2k7 phosphorylates mapk9 group
- map3k9 phosphorylates map2k7
- ppm1bb/ppm1ba -| map3k9; map3k7/129103542 [MAP3K7] (dephosphorylation)
- cyld3 group (cyld3, cyldl, cyld, cyld2) -> traf6
- tab2 --- traf6; map3k7/129103542 [MAP3K7]
- bmp4 -> bmpr1ba/129102846 [BMPR1B]
- bmpr1ba/129102846 [BMPR1B] ..> mapk13 group (mapk13, mapk14a, mapk14b, mapk12a, mapk12b, mapk11, zgc:171775)
- mapk13 group phosphorylates atf2 and mef2aa
- mapk13 group => tbx2b/129113935 [TBX2] (indirect effect)
- atf2 => duox
- mef2aa => sod2

## Genes
- ets1 (129091662): protein C-ets-1 isoform X1 [K02678]
- 129095261: son of sevenless homolog 1-like [K03099]
- sos2 (129103159): son of sevenless homolog 2 isoform X1 [K03099]
- traf6 (129101016): TNF receptor-associated factor 6 [K03175; EC 2.3.2.27]
- etv7 (129099302): transcription factor ETV7 isoform X1 [K03211]
- etv6 (129112287): LOW QUALITY PROTEIN: transcription factor ETV6 [K03211]
- 129100897: Ras GTPase-activating protein 1 [K04352]
- 129110777: LOW QUALITY PROTEIN: melanoma receptor tyrosine-protein kinase-like [K04361; EC 2.7.10.1]
- egfra (129111957): epidermal growth factor receptor [K04361; EC 2.7.10.1]
- grb2b (129098114): growth factor receptor-bound protein 2b [K04364]
- braf (129112235): serine/threonine-protein kinase B-raf isoform X1 [K04365; EC 2.7.11.1]
- map2k1 (129108367): dual specificity mitogen-activated protein kinase kinase 1 [K04368; EC 2.7.12.2]
- mapk3 (129097938): mitogen-activated protein kinase 3 [K04371; EC 2.7.11.24]
- mapk1 (129100791): mitogen-activated protein kinase 1 [K04371; EC 2.7.11.24]
- 129089662: serine/threonine-protein phosphatase 2A catalytic subunit alpha isoform-like [K04382; EC 3.1.3.16]
- 129100837: serine/threonine-protein phosphatase 2A catalytic subunit beta isoform [K04382; EC 3.1.3.16]
- ppp2cab (129113063): serine/threonine-protein phosphatase 2A catalytic subunit alpha isoform [K04382; EC 3.1.3.16]
- 129090904: ras-related C3 botulinum toxin substrate 1-like [K04392]
- 129099081: ras-related C3 botulinum toxin substrate 1-like [K04392]
- tab2 (129107031): TGF-beta-activated kinase 1 and MAP3K7-binding protein 2 isoform X1 [K04404]
- map3k9 (129103160): mitogen-activated protein kinase kinase kinase 9 [K04417; EC 2.7.11.25]
- map3k5 (129107095): mitogen-activated protein kinase kinase kinase 5 isoform X1 [K04426; EC 2.7.11.25]
- si:ch211-1i11.3 (129109066): mitogen-activated protein kinase kinase kinase 5 [K04426; EC 2.7.11.25]
- 129103542: mitogen-activated protein kinase kinase kinase 7-like [K04427; EC 2.7.11.25]
- map3k7 (129106910): mitogen-activated protein kinase kinase kinase 7 isoform X1 [K04427; EC 2.7.11.25]
- map3k4 (129092174): LOW QUALITY PROTEIN: mitogen-activated protein kinase kinase kinase 4 [K04428; EC 2.7.11.25]
- map2k4b (129093324): dual specificity mitogen-activated protein kinase kinase 4b isoform X1 [K04430; EC 2.7.12.2]
- map2k4a (129098482): dual specificity mitogen-activated protein kinase kinase 4a isoform X1 [K04430; EC 2.7.12.2]
- map2k7 (129095918): dual specificity mitogen-activated protein kinase kinase 7 [K04431; EC 2.7.12.2]
- mapk9 (129089642): mitogen-activated protein kinase 9 isoform X1 [K04440; EC 2.7.11.24]
- mapk8b (129091736): LOW QUALITY PROTEIN: mitogen-activated protein kinase 8 [K04440; EC 2.7.11.24]
- mapk8a (129092535): mitogen-activated protein kinase 8 isoform X1 [K04440; EC 2.7.11.24]
- mapk10 (129102708): mitogen-activated protein kinase 10 isoform X1 [K04440; EC 2.7.11.24]
- mapk13 (129099271): mitogen-activated protein kinase 13 [K04441; EC 2.7.11.24]
- zgc:171775 (129099334): STKc_p38 domain-containing protein [K04441; EC 2.7.11.24]
- mapk14a (129099803): mitogen-activated protein kinase 14A isoform X1 [K04441; EC 2.7.11.24]
- mapk14b (129105168): mitogen-activated protein kinase 14B isoform X1 [K04441; EC 2.7.11.24]
- mapk12a (129108921): mitogen-activated protein kinase 12 [K04441; EC 2.7.11.24]
- mapk12b (129112242): mitogen-activated protein kinase 12b [K04441; EC 2.7.11.24]
- mapk11 (129112696): mitogen-activated protein kinase 11 isoform X1 [K04441; EC 2.7.11.24]
- jun (129094375): transcription factor AP-1 [K04448]
- june (129102849): junE proto-oncogene, AP-1 transcription factor subunit [K04448]
- 129110677: transcription factor Jun-like [K04448]
- atf2 (129104615): cyclic AMP-dependent transcription factor ATF-2 isoform X1 [K04450]
- ppm1bb (129091121): LOW QUALITY PROTEIN: protein phosphatase 1bb [K04461; EC 3.1.3.16]
- ppm1ba (129092270): protein phosphatase 1B [K04461; EC 3.1.3.16]
- tle3a (129107749): transducin-like enhancer protein 3-A [K04497]
- siah1 (129108479): E3 ubiquitin-protein ligase Siah1 isoform X1 [K04506; EC 2.3.2.27]
- 129094340: transducin (beta)-like 1 [K04508]
- tbl1x (129104523): transducin (beta)-like 1 [K04508]
- tbl1xr1b (129112270): transducin (beta)-like 1 [K04508]
- sod2 (129106859): superoxide dismutase [Mn], mitochondrial [K04564; EC 1.15.1.1]
- bmp4 (129103245): bone morphogenetic protein 4 [K04662]
- src (129099351): proto-oncogene tyrosine-protein kinase Src [K05704; EC 2.7.10.2]
- 129105318: proto-oncogene tyrosine-protein kinase Src-like isoform X1 [K05704; EC 2.7.10.2]
- 129093381: profilin-like [K05759]
- 129094900: profilin-2-like [K05759]
- 129114425: profilin-2-like [K05759]
- shc1 (129109232): SHC-transforming protein 1 [K06279]
- ube2d2 (129089694): ubiquitin-conjugating enzyme E2 D2 [K06689; EC 2.3.2.23]
- 129089715: ubiquitin-conjugating enzyme E2-17 kDa-like [K06689; EC 2.3.2.23]
- 129091974: ubiquitin-conjugating enzyme E2 2-like [K06689; EC 2.3.2.23]
- 129091975: ubiquitin-conjugating enzyme E2-17 kDa-like [K06689; EC 2.3.2.23]
- ube2d1b (129093232): ubiquitin-conjugating enzyme E2 D1b isoform X1 [K06689; EC 2.3.2.23]
- ube2d4 (129100757): ubiquitin-conjugating enzyme E2 D4 [K06689; EC 2.3.2.23]
- 129103272: ubiquitin-conjugating enzyme E2 D2-like [K06689; EC 2.3.2.23]
- ptpn11b (129100406): tyrosine-protein phosphatase non-receptor type 11b isoform X1 [K07293; EC 3.1.3.48]
- ptpn11a (129102254): tyrosine-protein phosphatase non-receptor type 11 isoform X1 [K07293; EC 3.1.3.48]
- tec (129093397): tyrosine-protein kinase Tec isoform X1 [K07364; EC 2.7.10.2]
- zgc:55558 (129097851): GTPase KRas [K07827]
- kras (129107733): GTPase KRas isoform X1 [K07827]
- nr2e1 (129107433): nuclear receptor subfamily 2 group E member 1 [K08545]
- cyld3 (129093096): LOW QUALITY PROTEIN: ubiquitin carboxyl-terminal hydrolase CYLD [K08601; EC 3.4.19.12]
- cyldl (129094821): ubiquitin carboxyl-terminal hydrolase CYLD [K08601; EC 3.4.19.12]
- cyld (129103811): ubiquitin carboxyl-terminal hydrolase CYLD isoform X1 [K08601; EC 3.4.19.12]
- cyld2 (129105922): ubiquitin carboxyl-terminal hydrolase CYLD [K08601; EC 3.4.19.12]
- tnika (129103725): LOW QUALITY PROTEIN: TRAF2 and NCK interacting kinase a [K08840; EC 2.7.11.1]
- tnikb (129110818): TRAF2 and NCK interacting kinase b isoform X1 [K08840; EC 2.7.11.1]
- frk (129106860): tyrosine-protein kinase SRK2 [K08892; EC 2.7.10.2]
- mef2aa (129107775): myocyte enhancer factor 2aa isoform X1 [K09260]
- tbx2b (129089624): T-box transcription factor TBX2b [K10176]
- 129113935: T-box transcription factor TBX2b-like [K10176]
- rasa3 (129102978): Ras GTPase-activating protein 3 [K12380]
- duox (129108597): dual oxidase 1 [K13411; EC 1.6.3.1, 1.11.1.-]
- bmpr1ba (129100657): bone morphogenetic protein receptor type-1B [K13578; EC 2.7.11.30]
- 129102846: bone morphogenetic protein receptor type-1B-like [K13578; EC 2.7.11.30]
- xpo1b (129091942): exportin-1 isoform X1 [K14290]
- xpo1a (129095978): exportin-1 [K14290]
- 129097146: 14-3-3 protein beta\/alpha-B-like [K16197]
- 129100427: 14-3-3 protein beta\/alpha-1 [K16197]
- 129103253: 14-3-3-like protein [K16197]
- ywhaba (129105271): 14-3-3 protein beta\/alpha-A [K16197]
- 129109096: 14-3-3 protein zeta-like [K16197]
- spry2 (129111876): protein sprouty homolog 2 [K17383]
- si:ch211-26b3.4 (129090126): connector enhancer of kinase suppressor of Ras 2 [K17536]
- cnksr2a (129111079): connector enhancer of kinase suppressor of Ras 2 [K17536]
- 129113354: connector enhancer of kinase suppressor of Ras 2 [K17536]
- ksr2 (129101352): kinase suppressor of Ras 2 [K18529; EC 2.7.11.1]
- rreb1a (129110450): LOW QUALITY PROTEIN: ras-responsive element-binding protein 1 [K20210]
- prox3 (129093551): prospero homeobox 3 [K20211]
- 129107119: prospero homeobox protein 1-like [K20211]
- 129111756: prospero homeobox protein 1-like [K20211]
- dusp10 (129107105): dual specificity protein phosphatase 10 isoform X1 [K20216; EC 3.1.3.16, 3.1.3.48]
- ipo7 (129102832): importin-7 [K20223]
- cica (129097056): LOW QUALITY PROTEIN: protein capicua homolog [K20225]
- cicb (129109489): LOW QUALITY PROTEIN: protein capicua homolog [K20225]
- dok2 (129101169): docking protein 2 [K20234]
- samd12 (129097664): sterile alpha motif domain-containing protein 10/12 [K28209]
- samd10b (129099527): sterile alpha motif domain-containing protein 10/12 [K28209]
- samd10a (129100369): sterile alpha motif domain-containing protein 10/12 [K28209]
- 129107346: sterile alpha motif domain-containing protein 10/12 [K28209]
